Histidine metabolism - Neptunomonas japonica
KEGG pathway njp00340
Organism: Neptunomonas japonica (Prokaryotes > Bacteria > other Gammaproteobacteria > Neptunomonas)
Projected from a reference pathway through KEGG orthologs, so not all of it need apply to this organism.
Only part of this genome's gene assignments is listed here.
Class: Metabolism > Amino acid metabolism

Histidine biosynthesis, PRPP => histidine (module M00026, complete in this genome):
1) 5-Phospho-alpha-D-ribose 1-diphosphate <=> 1-(5-Phospho-D-ribosyl)-ATP. 1-(5-Phospho-D-ribosyl)-ATP + Diphosphate <=> ATP + 5-Phospho-alpha-D-ribose 1-diphosphate (R01071, EC 2.4.2.17). Catalysed by ATP phosphoribosyltransferase: hisG (NEJAP_2761); ATP phosphoribosyltransferase regulatory subunit: hisZ (NEJAP_3048).
2) 1-(5-Phospho-D-ribosyl)-ATP => Phosphoribosyl-AMP. 1-(5-Phospho-D-ribosyl)-ATP + H2O <=> Phosphoribosyl-AMP + Diphosphate (R04035, EC 3.6.1.31). Catalysed by phosphoribosyl-ATP pyrophosphohydrolase: hisE (NEJAP_3633).
3) Phosphoribosyl-AMP => 5-(5-Phospho-D-ribosylaminoformimino)-1-(5-phosphoribosyl)-imidazole-4-carboxamide. Phosphoribosyl-AMP + H2O <=> 5-(5-Phospho-D-ribosylaminoformimino)-1-(5-phosphoribosyl)-imidazole-4-carboxamide (R04037, EC 3.5.4.19). Catalysed by phosphoribosyl-AMP cyclohydrolase: NEJAP_2812, NEJAP_3634.
4) 5-(5-Phospho-D-ribosylaminoformimino)-1-(5-phosphoribosyl)-imidazole-4-carboxamide <=> N-(5'-Phospho-D-1'-ribulosylformimino)-5-amino-1-(5''-phospho-D-ribosyl)-4-imidazolecarboxamide (R04640, EC 5.3.1.16). Catalysed by phosphoribosylformimino-5-aminoimidazole carboxamide ribotide isomerase: hisA (NEJAP_1467).
5) N-(5'-Phospho-D-1'-ribulosylformimino)-5-amino-1-(5''-phospho-D-ribosyl)-4-imidazolecarboxamide => D-erythro-1-(Imidazol-4-yl)glycerol 3-phosphate. N-(5'-Phospho-D-1'-ribulosylformimino)-5-amino-1-(5''-phospho-D-ribosyl)-4-imidazolecarboxamide + L-Glutamine <=> D-erythro-1-(Imidazol-4-yl)glycerol 3-phosphate + 1-(5'-Phosphoribosyl)-5-amino-4-imidazolecarboxamide + L-Glutamate (R04558, EC 4.3.2.10). Catalysed by imidazole glycerol-phosphate synthase subunit HisF: hisF (NEJAP_0161); imidazole glycerol-phosphate synthase subunit HisH: hisH (NEJAP_0160).
6) D-erythro-1-(Imidazol-4-yl)glycerol 3-phosphate => 3-(Imidazol-4-yl)-2-oxopropyl phosphate. D-erythro-1-(Imidazol-4-yl)glycerol 3-phosphate <=> 3-(Imidazol-4-yl)-2-oxopropyl phosphate + H2O (R03457, EC 4.2.1.19). Catalysed by imidazoleglycerol-phosphate dehydratase: hisB (NEJAP_0159).
7) 3-(Imidazol-4-yl)-2-oxopropyl phosphate <=> L-Histidinol phosphate. L-Histidinol phosphate + 2-Oxoglutarate <=> 3-(Imidazol-4-yl)-2-oxopropyl phosphate + L-Glutamate (R03243, EC 2.6.1.9). Catalysed by histidinol-phosphate aminotransferase: hisC (NEJAP_2112).
8) L-Histidinol phosphate => L-Histidinol. Reaction R03013.
9) L-Histidinol => L-Histidinal. L-Histidinol + NAD+ <=> L-Histidinal + NADH + H+ (R03012, EC 1.1.1.23). Catalysed by histidinol dehydrogenase: hisD (NEJAP_2760).
10) L-Histidinal => L-Histidine. L-Histidinal + H2O + NAD+ <=> L-Histidine + NADH + H+ (R01163, EC 1.1.1.23). Catalysed by histidinol dehydrogenase: hisD.

Histidine degradation, histidine => N-formiminoglutamate => glutamate (module M00045, complete in this genome):
1) L-Histidine => Urocanate. L-Histidine <=> Urocanate + Ammonia (R01168, EC 4.3.1.3). Catalysed by histidine ammonia-lyase: hutH (NEJAP_2962).
2) Urocanate => 4-Imidazolone-5-propanoate. 4-Imidazolone-5-propanoate <=> Urocanate + H2O (R02914, EC 4.2.1.49). Catalysed by urocanate hydratase: hutU (NEJAP_2963).
3) 4-Imidazolone-5-propanoate => N-Formimino-L-glutamate. 4-Imidazolone-5-propanoate + H2O <=> N-Formimino-L-glutamate (R02288, EC 3.5.2.7). Catalysed by imidazolonepropionase: hutI (NEJAP_2965).
4) N-Formimino-L-glutamate => N-Formyl-L-glutamate. Reaction R02286.
5) N-Formyl-L-glutamate => L-Glutamate. Reaction R00525.
- Alternative to steps 4-5: N-Formimino-L-glutamate => L-Glutamate. N-Formimino-L-glutamate + H2O <=> L-Glutamate + Formamide (R02285, EC 3.5.3.8). Catalysed by formiminoglutamase: hutG (NEJAP_2964).

Further reactions:
- L-Glutamate + L-Cysteine => gamma-L-Glutamyl-L-cysteine. ATP + L-Glutamate + L-Cysteine <=> ADP + Orthophosphate + gamma-L-Glutamyl-L-cysteine (R00894, EC 6.3.2.2). Catalysed by glutamate---cysteine ligase: gshA (NEJAP_3502).
- Imidazole-4-acetaldehyde => Imidazole-4-acetate. Imidazole-4-acetaldehyde + NAD+ + H2O <=> Imidazole-4-acetate + NADH + H+ (R04065, EC 1.2.1.3). Catalysed by aldehyde dehydrogenase (NAD+): NEJAP_1805, NEJAP_2452.

Modules complete in this genome:
- Histidine biosynthesis, PRPP => histidine (M00026)
- Histidine degradation, histidine => N-formiminoglutamate => glutamate (M00045)
